# Cell cycle organisation > germline development > embryogenesis > regulatory factor (GCD1)

Organism: Chenopodium quinoa
Source: MapMan bin assignment (PLAZA 5.0)

Genes assigned to this bin (2):
- LOC110711746 (uncharacterized LOC110711746)
- LOC110714733 (uncharacterized LOC110714733)

Identifier: 13.7.4.3
Parent bin: Cell cycle organisation > germline development > embryogenesis
